Organism: Silvimonas soli 17-6, genome GCF_030035605.1 (Betaproteobacteria); 7 of 12 orthologous groups of one pathway present.

- ribA, GTP cyclohydrolase II (COG0807; EC 3.5.4.25): N7220_RS02630 (WP_283149927.1, 369 aa), N7220_RS18260 (WP_283148959.1, 222 aa)
  GTP + 4 H2O = 2,5-diamino-6-hydroxy-4-(5-phosphoribosylamino)-pyrimidine + formate + 2 phosphate + 3 H(+)
- RibD1, Diaminohydroxyphosphoribosylaminopyrimidine deaminase (COG0117; EC 3.5.4.26): N7220_RS02645 (WP_283149930.1, 370 aa)
  2,5-diamino-6-hydroxy-4-(5-phosphoribosylamino)-pyrimidine + H2O + H(+) = 5-amino-6-(5-phospho-D-ribosylamino)uracil + NH4(+)
- RibD2, 5-amino-6-(5-phosphoribosylamino)uracil reductase (COG1985; EC 1.1.1.193): N7220_RS02645 (WP_283149930.1, 370 aa)
  5-amino-6-(5-phospho-D-ribitylamino)uracil + NADP(+) = 5-amino-6-(5-phospho-D-ribosylamino)uracil + NADPH + H(+)
- RibB, 3,4-dihydroxy-2-butanone 4-phosphate synthase (COG0108; EC 4.1.99.12): N7220_RS02630 (WP_283149927.1, 369 aa), N7220_RS10075 (WP_283151323.1, 228 aa)
  D-ribulose 5-phosphate = (2S)-2-hydroxy-3-oxobutyl phosphate + formate + H(+)
- RibE, 6,7-dimethyl-8-ribityllumazine synthase (COG0054; EC 2.5.1.78): N7220_RS02625 (WP_283149926.1, 157 aa)
  (2S)-2-hydroxy-3-oxobutyl phosphate + 5-amino-6-(D-ribitylamino)uracil = 6,7-dimethyl-8-(1-D-ribityl)lumazine + phosphate + 2 H2O + H(+)
- RibC, Riboflavin synthase (COG0307; EC 2.5.1.9): N7220_RS02635 (WP_283149928.1, 203 aa)
  2 6,7-dimethyl-8-(1-D-ribityl)lumazine + H(+) = 5-amino-6-(D-ribitylamino)uracil + riboflavin
- RibF1, FAD synthase (COG0196; EC 2.7.7.2): N7220_RS00590 (WP_283149530.1, 306 aa)
  FMN + ATP + H(+) = FAD + diphosphate
Not found in this genome: gch3 (COG2429), ArfB (COG1402), RibCA (COG1731), RifK (COG1339), RibL (COG0615)

Pathway or system: Riboflavin/FAD biosynthesis.
